# Longevity regulating pathway - multiple species - Mugil cephalus (flathead mullet)
KEGG pathway mcep04213
Organism: Mugil cephalus (flathead mullet) (Eukaryotes > Animals > Fishes > other Teleostei)
Projected from a reference pathway through KEGG orthologs, so not all of it need apply to this organism.
Class: Organismal Systems > Aging

[Interactions and regulation (reference wiring, genes placed by orthology)]
  insb/ins activates insrb/insra.
  insrb/insra activates irs4b group (irs4b, irs2b, si:ch73-335l21.1, si:ch211-284e13.4, 125000777 [IRS2]).
  irs4b group activates pik3cb group (pik3cb, pik3cd, pik3r1, pik3r3b, pik3r2, 125009384 [PIK3CA_B_D], 125010793 [PIK3CA_B_D], 125009744 [PIK3R1_2_3], 125011199 [PIK3R1_2_3], 125012779 [PIK3R1_2_3]).
  pik3cb group activates Phosphatidylinositol-3,4,5-trisphosphate.
  Phosphatidylinositol-3,4,5-trisphosphate activates akt3b group (akt3b, akt2, akt3a, akt1, 125020875 [AKT]).
  akt3b group activates adcy2a group (adcy2a, adcy2b, adcy3a, adcy5, adcy7, adcy8, adcy9a, 125008823 [ADCY1], 125011216 [ADCY1], 124999397 [ADCY3], 125015099 [ADCY6], 125019197 [ADCY6], si:dkey-206f10.1, 125000626 [ADCY8], 124997289 [ADCY9]).
  akt3b group inhibits foxo1a group (foxo1a, foxo3b, foxo6b, foxo3a, 125021738 [FOXO1]) by phosphorylation.
  akt3b group activates mtor/rptor/akt1s1 by phosphorylation.
  akt3b group indirectly activates prkaa1 group (prkaa1, prkaa2, prkab1a, prkab2, prkab1b, prkag3a, prkag1, prkag3b, 125010514 [PRKAG]).
  adcy2a group activates 3',5'-Cyclic AMP.
  3',5'-Cyclic AMP activates prkacaa group (prkacaa, prkacab, prkacba, prkacbb).
  prkacaa group inhibits foxo1a group by phosphorylation.
  foxo1a group induces expression of sod2, cat and atg5.
  prkaa1 group inhibits mtor/rptor/akt1s1.
  mtor/rptor/akt1s1 activates rps6kb1b/rps6kb1a/125004237 [RPS6KB] by phosphorylation.
  igf3/igf1 activates igf1rb/igf1ra.
  igf1rb/igf1ra activates kras/125015016 [HRAS]/zgc:55558.
  kras/125015016 [HRAS]/zgc:55558 activates pik3cb group.
  insb group (insb, ins, igf3, igf1) activates igf1rb/igf1ra.
  igf1rb/igf1ra activates si:ch73-335l21.1/si:ch211-284e13.4 and pik3cb group.
  si:ch73-335l21.1/si:ch211-284e13.4 activates pik3cb group.
  akt3b group inhibits foxo3b/foxo6b/foxo3a by phosphorylation.
  akt3b group activates mtor/rptor by phosphorylation.
  foxo3b/foxo6b/foxo3a induces expression of sod2/sod1 and hspa8b group (hspa8b, hsc70, hspa8, hspa1b, hspb6, cryabb, 124998280 [HSPA1_6_8], 124998282 [HSPA1_6_8], 125020785 [HSPA1_6_8]).
  mtor/rptor activates rps6kb1b/rps6kb1a/125004237 [RPS6KB] by phosphorylation.
  mtor/rptor inhibits eif4ebp2.
  eif4ebp2 induces expression of sod2/sod1 and hspa8b group.
  sirt1 activates foxo1a group.
  prkaa1 group inhibits mtor/rptor.
  124998792 [HDAC1_2]/125019848 [HDAC1_2]/125023804 [HDAC1_2] indirectly inhibits sirt1.
  insrb/insra activates si:ch73-335l21.1/si:ch211-284e13.4 and pik3cd group (pik3cb, pik3cd, 125009384 [PIK3CA_B_D], 125010793 [PIK3CA_B_D]).
  si:ch73-335l21.1/si:ch211-284e13.4 activates pik3cd group.
  pik3cd group activates Phosphatidylinositol-3,4,5-trisphosphate.
  rps6kb1b/rps6kb1a/125004237 [RPS6KB] inhibits foxa2/124998764 [FOXA2].
  foxa2/124998764 [FOXA2] induces expression of sod2 and cat.
  foxo3b/foxo6b/foxo3a induces expression of sod2 and cat.
  sirt1 activates foxo3b/foxo6b/foxo3a.

[Genes]
  125009384: phosphatidylinositol-4,5-bisphosphate 3-kinase catalytic subunit alpha/beta/delta [K00922; EC 2.7.1.153]
  125010793: phosphatidylinositol-4,5-bisphosphate 3-kinase catalytic subunit alpha/beta/delta [K00922; EC 2.7.1.153]
  pik3cb (125013336): phosphatidylinositol 4,5-bisphosphate 3-kinase catalytic subunit beta isoform isoform X1 [K00922; EC 2.7.1.153]
  pik3cd (125024403): phosphatidylinositol 4,5-bisphosphate 3-kinase catalytic subunit delta isoform isoform X1 [K00922; EC 2.7.1.153]
  pik3r1 (124996387): phosphatidylinositol 3-kinase regulatory subunit alpha [K02649]
  pik3r3b (125009281): phosphoinositide-3-kinase, regulatory subunit 3b (gamma) [K02649]
  125009744: phosphoinositide-3-kinase regulatory subunit alpha/beta/delta [K02649]
  pik3r2 (125010445): phosphatidylinositol 3-kinase regulatory subunit beta isoform X1 [K02649]
  125011199: phosphoinositide-3-kinase regulatory subunit alpha/beta/delta [K02649]
  125012779: phosphoinositide-3-kinase regulatory subunit alpha/beta/delta [K02649]
  125015016: GTPase HRas [K02833]
  124998280: heat shock 70 kDa protein 1 [K03283]
  124998282: heat shock 70 kDa protein 1-like [K03283]
  hspa8b (125013395): heat shock protein family A (Hsp70) member 8b [K03283]
  hsc70 (125016095): heat shock cognate 71 kDa protein [K03283]
  125020785: heat shock cognate 71 kDa protein [K03283]
  hspa8 (125020786): heat shock cognate 71 kDa protein [K03283]
  hspa1b (125023421): heat shock 70 kDa protein-like [K03283]
  clpb (125013601): ATP-dependent Clp protease ATP-binding subunit ClpB [K03695]
  cat (125014892): catalase [K03781; EC 1.11.1.6]
  prkacaa (124997569): protein kinase, cAMP-dependent, catalytic, alpha, genome duplicate a isoform X1 [K04345; EC 2.7.11.11]
  prkacab (125003436): cAMP-dependent protein kinase catalytic subunit alpha [K04345; EC 2.7.11.11]
  prkacba (125008931): protein kinase, cAMP-dependent, catalytic, beta a isoform X1 [K04345; EC 2.7.11.11]
  prkacbb (125010535): protein kinase, cAMP-dependent, catalytic, beta b isoform X1 [K04345; EC 2.7.11.11]
  akt3b (125004613): RAC-gamma serine/threonine-protein kinase [K04456; EC 2.7.11.1]
  akt2 (125013339): RAC-beta serine/threonine-protein kinase [K04456; EC 2.7.11.1]
  akt3a (125018547): RAC-gamma serine/threonine-protein kinase isoform X1 [K04456; EC 2.7.11.1]
  125020875: RAC serine/threonine-protein kinase [K04456; EC 2.7.11.1]
  akt1 (125023675): RAC-alpha serine/threonine-protein kinase isoform X1 [K04456; EC 2.7.11.1]
  insb (125008716): preproinsulin B [K04526]
  ins (125021226): insulin [K04526]
  insrb (125009551): insulin receptor B [K04527; EC 2.7.10.1]
  insra (125010721): insulin receptor A [K04527; EC 2.7.10.1]
  sod2 (124999429): superoxide dismutase, Fe-Mn family [K04564; EC 1.15.1.1]
  sod1 (125021809): superoxide dismutase, Cu-Zn family [K04565; EC 1.15.1.1]
  125004237: ribosomal protein S6 kinase beta [K04688; EC 2.7.11.1]
  rps6kb1b (125013427): ribosomal protein S6 kinase beta-1 [K04688; EC 2.7.11.1]
  rps6kb1a (125021079): ribosomal protein S6 kinase beta-1 isoform X1 [K04688; EC 2.7.11.1]
  igf1rb (125005277): insulin-like growth factor 1b receptor [K05087; EC 2.7.10.1]
  igf1ra (125014422): insulin-like growth factor 1a receptor [K05087; EC 2.7.10.1]
  igf3 (124998181): insulin-like growth factor 3 [K05459]
  igf1 (125000330): insulin-like growth factor I isoform X1 [K05459]
  124998792: histone deacetylase 2 [K06067; EC 3.5.1.98]
  125019848: probable histone deacetylase 1-B [K06067; EC 3.5.1.98]
  125023804: probable histone deacetylase 1-B isoform X1 [K06067; EC 3.5.1.98]
  125000777: insulin receptor substrate 2 [K07187]
  irs4b (125010560): insulin receptor substrate 2 [K07187]
  irs2b (125017532): insulin receptor substrate 2 [K07187]
  prkaa1 (124996844): 5'-AMP-activated protein kinase catalytic subunit alpha-1 [K07198; EC 2.7.11.31]
  prkaa2 (125009165): 5'-AMP-activated protein kinase catalytic subunit alpha-2 [K07198; EC 2.7.11.31]
  prkab1a (124996813): 5'-AMP-activated protein kinase subunit beta-1a [K07199]
  prkab2 (125010558): 5'-AMP-activated protein kinase subunit beta-2 [K07199]
  prkab1b (125011846): 5'-AMP-activated protein kinase subunit beta-1b [K07199]
  prkag3a (125000610): 5'-AMP-activated protein kinase subunit gamma-1 isoform X1 [K07200]
  prkag1 (125007329): 5'-AMP-activated protein kinase subunit gamma-1 isoform X1 [K07200]
  125010514: 5'-AMP-activated protein kinase, regulatory gamma subunit [K07200]
  prkag3b (125018059): 5'-AMP-activated protein kinase subunit gamma-3b isoform X1 [K07200]
  foxo1a (125013116): forkhead box protein O1-A [K07201]
  125021738: forkhead box protein O1-A-like [K07201]
  mtor (125006180): serine/threonine-protein kinase mTOR isoform X1 [K07203; EC 2.7.11.1]
  rptor (125004033): regulatory-associated protein of mTOR isoform X1 [K07204]
  zgc:55558 (124997541): GTPase KRas [K07827]
  kras (125014660): GTPase KRas [K07827]
  124998764: hepatocyte nuclear factor 3-beta-like [K08035]
  foxa2 (125023217): forkhead box protein A2 [K08035]
  125008823: adenylate cyclase 1 [K08041; EC 4.6.1.1]
  125011216: adenylate cyclase 1 [K08041; EC 4.6.1.1]
  adcy2a (125016395): adenylate cyclase type 2 isoform X1 [K08042; EC 4.6.1.1]
  adcy2b (125020520): adenylate cyclase type 2b isoform X1 [K08042; EC 4.6.1.1]
  124999397: adenylate cyclase 3 [K08043; EC 4.6.1.1]
  adcy3a (125017029): adenylate cyclase type 3 [K08043; EC 4.6.1.1]
  adcy5 (125017693): adenylate cyclase type 5 isoform X1 [K08045; EC 4.6.1.1]
  125015099: adenylate cyclase 6 [K08046; EC 4.6.1.1]
  125019197: adenylate cyclase 6 [K08046; EC 4.6.1.1]
  adcy7 (125005160): adenylate cyclase type 7 isoform X1 [K08047; EC 4.6.1.1]
  si:dkey-206f10.1 (124999026): adenylate cyclase 8 [K08048; EC 4.6.1.1]
  125000626: adenylate cyclase 8 [K08048; EC 4.6.1.1]
  adcy8 (125010885): adenylate cyclase type 8 isoform X1 [K08048; EC 4.6.1.1]
  124997289: adenylate cyclase 9 [K08049; EC 4.6.1.1]
  adcy9a (125004196): adenylate cyclase type 9 isoform X1 [K08049; EC 4.6.1.1]
  atg5 (125016504): autophagy protein 5 isoform X1 [K08339]
  foxo3b (124999354): forkhead box protein O3B [K09408]
  foxo6b (125020609): forkhead box protein O6b [K09408]
  foxo3a (125023871): forkhead box protein O3a [K09408]
  hspb6 (125015750): heat shock protein beta-6 isoform X1 [K09542]
  cryabb (125021294): crystallin, alpha B, B [K09542]
  sirt1 (125018345): NAD-dependent protein deacetylase sirtuin-1 [K11411; EC 2.3.1.286]
  si:ch73-335l21.1 (125013716): insulin receptor substrate 1 [K16172]
  si:ch211-284e13.4 (125021007): insulin receptor substrate 1 [K16172]
  akt1s1 (124997632): uncharacterized protein akt1s1 [K16184]
  eif4ebp2 (125018808): eukaryotic translation initiation factor 4E binding protein 2 [K18644]
